Chitin degradation in Kosakonia quasisacchari

Class: Glycan degradation. Proteins placed by automatic annotation (unreviewed entries).

Member: chitin disaccharide deacetylase (EC 3.5.1.105). Genes: chbG (E0L21_09015, A0A4R0HNR4)
  N,N'-diacetylchitobiose + H2O = N-acetyl-beta-D-glucosaminyl-(1->4)-D-glucosamine + acetate [RHEA:27469]
  diacetylchitobiose-6'-phosphate + H2O = N'-monoacetylchitobiose-6'-phosphate + acetate [RHEA:35083]
